Organism: Tritonibacter multivorans. Proteins placed by automatic annotation (unreviewed entries).

Sub-pathway: L-leucine from 3-methyl-2-oxobutanoate
Step 1 of 4: 2-isopropylmalate synthase (EC 2.3.3.13). Genes: leuA_1 (TRM7557_01322, A0A0P1G6H8)
  3-methyl-2-oxobutanoate + acetyl-CoA + H2O = (2S)-2-isopropylmalate + CoA + H(+) [RHEA:21524]
Step 2 of 4: 3-isopropylmalate dehydratase (EC 4.2.1.33). Genes: leuD (TRM7557_00844, A0A0N7LZ06), leuC (TRM7557_00846, A0A0P1G3D7)
  (2R,3S)-3-isopropylmalate = (2S)-2-isopropylmalate [RHEA:32287]
Step 3 of 4: 3-isopropylmalate dehydrogenase (EC 1.1.1.85). Genes: leuB (TRM7557_00841, A0A0P1GLT6)
  (2R,3S)-3-isopropylmalate + NAD(+) = 4-methyl-2-oxopentanoate + CO2 + NADH [RHEA:32271]
Step 4 of 4: branched-chain-amino-acid transaminase (EC 2.6.1.42). Genes: ilvE_2 (TRM7557_02390, A0A0P1H0B9)
  L-valine + 2-oxoglutarate = 3-methyl-2-oxobutanoate + L-glutamate [RHEA:24813]
  L-leucine + 2-oxoglutarate = 4-methyl-2-oxopentanoate + L-glutamate [RHEA:18321]
  L-isoleucine + 2-oxoglutarate = (S)-3-methyl-2-oxopentanoate + L-glutamate [RHEA:24801]

Pathway: L-leucine biosynthesis (amino-acid biosynthesis) in Tritonibacter multivorans.
